A KEGG organism pathway
Organism: Pseudoleptotrichia goodfellowii (Prokaryotes > Bacteria > Fusobacteriota > Pseudoleptotrichia)
Derived from the reference map by orthology, which does not show that the pathway is active here.

## Reactions
  Cys-Gly => Glycine + L-Cysteine. Cys-Gly + H2O <=> L-Cysteine + Glycine (R00899, EC 3.4.13.-). Catalysed by dipeptidase D: JCM16774_1282, JCM16774_1597.
  R-S-Cysteinylglycine => S-Substituted L-cysteine + Glycine. R-S-Cysteinylglycine + H2O <=> S-Substituted L-cysteine + Glycine (R04951, EC 3.4.13.-). Catalysed by dipeptidase D: JCM16774_1282, JCM16774_1597.

This pathway is Glutathione metabolism - Pseudoleptotrichia goodfellowii.
KEGG pathway lgo00480
Class: Metabolism > Metabolism of other amino acids
